Ergot alkaloid biosynthesis in Thermothielavioides terrestris NRRL 8126

Class: Alkaloid biosynthesis. Proteins placed by automatic annotation (unreviewed entries).

Other members. Genes: THITE_2143750 (G2R4T1)
